pyrimidine ribonucleosides salvage I

Organism: Zea mays Tzi8
Source: MaizeGDB_E2P2_Tzi8 E2P2 pathway table (computationally predicted pathway/genome database)

Reaction steps:
1. H+ + H2O + cytidine => uridine + ammonium (EC 3.5.4.5; CYTIDEAM2-RXN)
   enzyme: cytidine deaminase, encoded by Zm00042ab160200, Zm00042ab378160
2. uridine + ATP => H+ + UMP + ADP (EC 2.7.1.48; URIDINEKIN-RXN)
   enzyme: uridine/cytidine kinase, encoded by Zm00042ab037370, Zm00042ab104840, Zm00042ab108250, Zm00042ab139770, Zm00042ab219370, Zm00042ab238860, Zm00042ab251800, Zm00042ab263050, Zm00042ab441060, Zm00042ab441070
3. cytidine + ATP => CMP + ADP + H+ (EC 2.7.1.48, 2.7.1.213; CYTIKIN-RXN)
   no enzyme is linked to this step in the database

Genes (12): Zm00042ab160200, Zm00042ab378160, Zm00042ab037370, Zm00042ab104840, Zm00042ab108250, Zm00042ab139770, Zm00042ab219370, Zm00042ab238860, Zm00042ab251800, Zm00042ab263050, Zm00042ab441060, Zm00042ab441070

Identifier: PWY-7193
Pathway class: Pyrimidine Nucleotide Salvage
Linked pathways: CMP -> CMP phosphorylation; UMP -> UTP and CTP de novo biosynthesis
Evidence in the reference record: experimental

Summary (from the reference record of this pathway):
General Background The essential ribonucleoside triphosphates (UTP and CTP) can be synthesized either de novo (see superpathway of pyrimidine ribonucleotides de novo biosynthesis) or by utilizing free pyrimidine bases (uracil and cytosine) or their nucleosides (uridine and cytidine) by importing them from the environment. Both free bases and nucleosides can be imported into the cell by specialized transporters [PMID 8982282, 22616996, 22857534]. On the other hand, nucleotides (which are phosphorylated) can not be imported due to their negative charge, and thus can not be salvaged from the environment. Salvage is very important for many types of organisms and cells. Studies with the plant Arabidopsis thaliana showed that uracil salvage is necessary for early development [PMID 19563437] and that uridine salvage plays a crucial role in photoassimilate allocation and partioning [PMID 21828290]. The inability to salvage uracil caused a light-dependent dramatic pale-green to albino phenotype, dwarfism and the inability to produce viable progeny in loss-of-function mutants [PMID 19563437]. In mammals it is generally accepted that only the liver and kidney maintain de novo pyrimidine and purine synthesis, and supply other tissues and organs, including the brain, with pyrimidine nucleosides (mainly uridine) and purine nucleosides and bases for nucleotide synthesis [PMID 11782482, 15772079, 16769123]. Any of the pyrimidine bases and pyrimidine nucleosides can in theory serve as a total source of pyrimidine for ribonucleoside triphosphates biosynthesis (and subsequently for deoxyribonucleoside triphosphates synthesis). It is well documented that yeast prefer to salvage nucleobases, while animals prefer the salvage of nucleosides. About This Pathway The key enzyme in this salvage pathway is uridine-cytidine kinase (also known as uridine kinase, EC 2.7.1.48). This enzyme catalyzes the phosphorylation of the nucleosides uridine and cytidine to their monophosphate forms. The enzyme is found in archaea, bacteria, fungi, plants and animals, although some differences exists among the enzymes. For example, the enzyme from Escherichia coli prefers GTP as the phosphate donor [PMID 211379], while the mammalian enzyme prefers ATP. The enzymes from Arabidopsis thaliana are dual-domain proteins, with the second domain resembling EC 2.4.2.9, uracil phosphoribosyltransferase, although they were shown to lack such activity [PMID 19563437]. Another enzyme that participates in the salvage of nucleosides is cytidine deaminase (EC 3.5.4.5). It has been shown in Escherichia coli that exogenously supplied cytidine is not directly converted to CMP. Instead, a very active cytidine deaminase converts it rapidly to uridine, which is phosphorylated to UMP, and eventually converted to UTP and CTP. However, exogenously supplied cytidine will be phosphorylated to CMP if cytidine deaminase is blocked by mutation. This pathway was shown to be the exclusive pyrimidine ribonucleoside salvage pathway operating in potato tubers [PMID 12244448].
